Gut microbiome atlas model msp_1818: Citrate cycle (TCA cycle)
Organism: unclassified Saccharopolyspora (metagenomic species pangenome msp_1818)
14 reactions.
The model file names no subsystems; reactions are grouped by the subsystem or pathway that their identifiers have in BiGG, VMH, KEGG or MetaCyc, so a group may be only a fragment of its pathway.

1. Oxalosuccinate:NADP+ oxidoreductase (decarboxylating), EC 1.1.1.42
   H+ + Oxalosuccinate -> CO2 + 2-Oxoglutarate  (cytosol)

2. 2-Oxoglutarate:Thiamin diphosphate 2-oxidoreductase(decarboxylating, EC 1.2.4.2
   2-Oxoglutarate + TPP + H+ -> CO2 + 3-Carboxy-1-hydroxypropyl-ThPP  (cytosol)

3. 3-Carboxy-1-hydroxypropyl-ThPP:lipoamde, EC 1.2.4.2
   Lipoamide + 3-Carboxy-1-hydroxypropyl-ThPP -> TPP + S-Succinyldihydrolipoamide  (cytosol)

4. succinyl-CoA:enzyme N6-(dihydrolipoyl)lysine S-succinyltransferase, EC 2.3.1.61
   Succinyl-CoA + Dihydrolipoamide <-> CoA + S-Succinyldihydrolipoamide  (cytosol)

5. 2-oxoglutarate:ferredoxin oxidoreductase (decarboxylating), EC 1.2.7.3
   CoA + 2-Oxoglutarate + 2 Oxidizedferredoxin -> CO2 + 2 H+ + Succinyl-CoA + 2 Reducedferredoxin  (cytosol)

6. Succinate:CoA ligase (ADP-forming), EC 6.2.1.4, 6.2.1.5
   ATP + CoA + Succinate <-> ADP + Phosphate + Succinyl-CoA  (cytosol)

7. (S)-malate:NAD+ oxidoreductase, EC 1.1.1.37
   NAD + L-Malate <-> NADH + Oxaloacetate + H+  (cytosol)

8. Pyruvate:carbon-dioxide ligase (ADP-forming), EC 6.4.1.1
   ATP + Pyruvate + H2CO3 <-> ADP + Phosphate + Oxaloacetate + H+  (cytosol)

9. Citrate oxaloacetate-lyase ((pro-3S)-CH2COO- -> acetyl-CoA), EC 2.3.3.1, 2.3.3.3, 4.1.3.7
   H2O + Acetyl-CoA + Oxaloacetate -> CoA + H+ + Citrate  (cytosol)

10. citrate hydro-lyase, EC 4.2.1.3, 4.2.1.4
   Citrate <-> H2O + cis-Aconitate  (cytosol)

11. isocitrate hydro-lyase, EC 4.2.1.3
   Isocitrate <-> H2O + cis-Aconitate  (cytosol)

12. (S)-Malate hydro-lyase, EC 4.2.1.2
   L-Malate <-> H2O + Fumarate  (cytosol)

13. Succinate:ubiquinone oxidoreductase, EC 1.3.5.1
   Succinate + Q <-> Fumarate + QH2  (cytosol)

14. Isocitrate:NADP+ oxidoreductase (decarboxylating), EC 1.1.1.42
   NADPH + H+ + Oxalosuccinate -> NADP + Isocitrate  (cytosol)